Pentose phosphate pathway in Brumimicrobium aurantiacum

Class: Carbohydrate degradation. Proteins placed by automatic annotation (unreviewed entries).

Sub-pathway: D-glyceraldehyde 3-phosphate and beta-D-fructose 6-phosphate from D-ribose 5-phosphate and D-xylulose 5-phosphate (non-oxidative stage)
Step 2 of 3: transaldolase (EC 2.2.1.2). Genes: fsa (DXU93_07260, A0A3E1EYY5)
  D-sedoheptulose 7-phosphate + D-glyceraldehyde 3-phosphate = D-erythrose 4-phosphate + beta-D-fructose 6-phosphate [RHEA:17053]
